Organism: Medicago truncatula
Source: MapMan bin assignment (PLAZA 5.0)

Genes assigned to this bin (2):
- Medtr0194s0020
- Medtr7g075885

MapMan bin: RNA processing > organelle machinery > pre-mRNA splicing > mitochondrial RNA splicing > group-II intron splicing > splicing factor (mCSF)
Identifier: 16.11.4.2.1.8
Parent bin: RNA processing > organelle machinery > pre-mRNA splicing > mitochondrial RNA splicing > group-II intron splicing
